Starch and sucrose metabolism in Candidatus Koribacter versatilis Ellin345
Subsystem of KBase model GCF_000014005.1, a genome-scale metabolic model of Candidatus Koribacter versatilis Ellin345. It holds 10 reactions and 14 genes.
The model file names no subsystems; reactions are grouped by the subsystem or pathway that their identifiers have in BiGG, VMH, KEGG or MetaCyc, so a group may be only a fragment of its pathway.

1. maltose glucohydrolase (rxn00022_c0), EC 3.2.1.20
   H2O + Maltose -> 2 D-Glucose  (cytosol)
   Genes: ACID345_RS03330
   KEGG R06084

2. Amylomaltase (maltotetraose) (rxn08127_c0), EC 2.4.1.25, 2.4.1.8, 3.2.1.20
   Maltose + Maltotetraose <-> D-Glucose + Maltopentaose  (cytosol)
   Genes: ACID345_RS14250 and ACID345_RS07650

3. Amylomaltase (maltopentaose) (rxn08128_c0), EC 2.4.1.25, 2.4.1.8, 3.2.1.20
   Maltose + Maltopentaose <-> D-Glucose + Maltohexaose  (cytosol)
   Genes: ACID345_RS14250 and ACID345_RS07650

4. Amylomaltase (maltotriose) (rxn08126_c0), EC 2.4.1.25, 2.4.1.8, 3.2.1.20
   Maltose + Amylotriose <-> D-Glucose + Maltotetraose  (cytosol)
   Genes: ACID345_RS14250 and ACID345_RS07650

5. alpha,alpha-Trehalose glucohydrolase (rxn00007_c0), EC 3.2.1.28
   H2O + TRHL <-> 2 D-Glucose  (cytosol)
   Genes: ACID345_RS04740
   KEGG R06103

6. Maltose alpha-D-glucosylmutase (rxn01134_c0), EC 5.4.99.16
   Maltose <-> TRHL  (cytosol)
   Genes: ACID345_RS07645
   KEGG R06218

7. ATP:alpha-D-glucose-1-phosphate adenylyltransferase (rxn00695_c0), EC 2.7.7.27
   ATP + Glucose-1-phosphate <-> PPi + ADPglucose  (cytosol)
   Genes: ACID345_RS05235
   KEGG R00948

8. cellobiose glucohydrolase (rxn00020_c0), EC 3.2.1.21
   H2O + CELB -> 2 beta-D-Glucose  (cytosol)
   Genes: ACID345_RS10865 and ACID345_RS20825 and ACID345_RS16765 and ACID345_RS12260 and ACID345_RS21570 and ACID345_RS21080
   KEGG R06092

9. beta-D-Glucose 1-phosphate 1,6-phosphomutase (rxn01967_c0), EC 5.4.2.6
   beta-D-Glucose 1-phosphate <-> beta-D-Glucose 6-phosphate  (cytosol)
   Genes: ACID345_RS19625 and ACID345_RS05120
   KEGG R02728

10. cellobiose glucohydrolase (rxn00222_c0), EC 3.2.1.21, 3.2.1.74
   H2O + CELB -> 2 D-Glucose  (cytosol)
   Genes: ACID345_RS10865 and ACID345_RS20825 and ACID345_RS12260 and ACID345_RS16765 and ACID345_RS21570 and ACID345_RS21080
   KEGG R06104

Genes: ACID345_RS03330, ACID345_RS14250, ACID345_RS07650, ACID345_RS07645, ACID345_RS05235, ACID345_RS10865, ACID345_RS20825, ACID345_RS16765, ACID345_RS12260, ACID345_RS21570, ACID345_RS21080, ACID345_RS19625, ACID345_RS05120, ACID345_RS04740